pyrimidine deoxyribonucleotides de novo biosynthesis I in Ascophyllum nodosum
Subsystem of 16bestgem Ascophyllum nodosum MALE, a genome-scale metabolic model of Ascophyllum nodosum. It holds 8 reactions and 52 genes.

- CDP + a reduced thioredoxin => dCDP + an oxidized thioredoxin + H2O in the cytosol. CDPREDUCT-RXN, encoded by (A_nodosum_M_contig1218_32_4) or (A_nodosum_M_contig206_52_2) or (A_nodosum_M_contig29_35_1) or (A_nodosum_M_contig195_17_1) or (A_nodosum_M_contig544_21_3) or (A_nodosum_M_contig175_36_29) or (A_nodosum_M_contig2271_8_1) or (A_nodosum_M_contig1218_32_4 and A_nodosum_M_contig175_36_29 and A_nodosum_M_contig29_35_1) or (A_nodosum_M_contig242_30_1) or (A_nodosum_M_contig1218_32_4 and A_nodosum_M_contig175_36_29) or (A_nodosum_M_contig2959_4_9).
- ATP + dCDP => ADP + dCTP in the cytosol. ATP:nucleoside-diphosphate phosphatransferase, encoded by (A_nodosum_M_contig29_35_1) or (A_nodosum_M_contig37_40_2) or (A_nodosum_M_contig809_17_1) or (A_nodosum_M_contig58_50_1) or (A_nodosum_M_contig1058_41_2 and A_nodosum_M_contig227_18_1) or (A_nodosum_M_contig3060_5_1) or (A_nodosum_M_contig740_23_1) or (A_nodosum_M_contig2082_13_1) or (A_nodosum_M_contig175_36_29) or (A_nodosum_M_contig1218_32_4) or (A_nodosum_M_contig227_18_1) or (A_nodosum_M_contig192_8_4) or (A_nodosum_M_contig1071_7_1) or (A_nodosum_M_contig1058_41_2) or (A_nodosum_M_contig1218_32_4 and A_nodosum_M_contig175_36_29 and A_nodosum_M_contig29_35_1) or (A_nodosum_M_contig58_50_1 and A_nodosum_M_contig1071_7_1) or (A_nodosum_M_contig1218_32_4 and A_nodosum_M_contig175_36_29) or (A_nodosum_M_contig1257_28_2) or (A_nodosum_M_contig385_8_1).
- UDP + a reduced thioredoxin => dUDP + an oxidized thioredoxin + H2O in the cytosol. UDPREDUCT-RXN, encoded by (A_nodosum_M_contig29_35_1) or (A_nodosum_M_contig175_36_29) or (A_nodosum_M_contig544_21_3) or (A_nodosum_M_contig206_52_2) or (A_nodosum_M_contig1218_32_4) or (A_nodosum_M_contig2271_8_1) or (A_nodosum_M_contig1218_32_4 and A_nodosum_M_contig175_36_29 and A_nodosum_M_contig29_35_1) or (A_nodosum_M_contig195_17_1) or (A_nodosum_M_contig1218_32_4 and A_nodosum_M_contig175_36_29) or (A_nodosum_M_contig242_30_1) or (A_nodosum_M_contig2959_4_9).
- ATP + dUDP => ADP + dUTP in the cytosol. ATP:nucleoside-diphosphate phosphatransferase, encoded by (A_nodosum_M_contig740_23_1) or (A_nodosum_M_contig809_17_1) or (A_nodosum_M_contig1218_32_4 and A_nodosum_M_contig175_36_29) or (A_nodosum_M_contig3060_5_1) or (A_nodosum_M_contig1058_41_2 and A_nodosum_M_contig227_18_1) or (A_nodosum_M_contig58_50_1) or (A_nodosum_M_contig37_40_2) or (A_nodosum_M_contig1218_32_4 and A_nodosum_M_contig175_36_29 and A_nodosum_M_contig29_35_1) or (A_nodosum_M_contig58_50_1 and A_nodosum_M_contig1071_7_1) or (A_nodosum_M_contig2082_13_1) or (A_nodosum_M_contig175_36_29) or (A_nodosum_M_contig1218_32_4) or (A_nodosum_M_contig227_18_1) or (A_nodosum_M_contig192_8_4) or (A_nodosum_M_contig29_35_1) or (A_nodosum_M_contig1071_7_1) or (A_nodosum_M_contig1058_41_2) or (A_nodosum_M_contig1257_28_2) or (A_nodosum_M_contig385_8_1).
- dUTP + H2O => diphosphate + H+ + dUMP in the cytosol. nucleoside-triphosphate diphosphatase, encoded by (A_nodosum_M_contig96_49_2) or (A_nodosum_M_contig124_40_1) or (A_nodosum_M_contig1931_1_1) or (A_nodosum_M_contig1877_7_2) or (A_nodosum_M_contig80_28_112) or (A_nodosum_M_contig543_19_2) or (A_nodosum_M_contig5893_2_7 and A_nodosum_M_contig7000_3_1) or (A_nodosum_M_contig157_6_6) or (A_nodosum_M_contig1198_2_1 and A_nodosum_M_contig1124_5_2) or (A_nodosum_M_contig122_20_1) or (A_nodosum_M_contig1205_3_1) or (A_nodosum_M_contig1889_1_3) or (A_nodosum_M_contig13_33_1) or (A_nodosum_M_contig5_95_1) or (A_nodosum_M_contig7000_3_1) or (A_nodosum_M_contig1178_14_4) or (A_nodosum_M_contig935_8_1) or (A_nodosum_M_contig204_52_2) or (A_nodosum_M_contig2346_7_1) or (A_nodosum_M_contig239_66_1) or (A_nodosum_M_contig254_10_1).
- a 5,10-methylenetetrahydrofolate + dUMP => dTMP + a 7,8-dihydrofolate in the cytosol. 5,10-Methylenetetrahydrofolate:dUMP C-methyltransferase, encoded by (A_nodosum_M_contig2279_5_1 and A_nodosum_M_contig2279_12_1) or (A_nodosum_M_contig52_14_2) or (A_nodosum_M_contig1765_13_1) or (A_nodosum_M_contig821_30_2) or (A_nodosum_M_contig330_19_4) or (A_nodosum_M_contig175_13_1) or (A_nodosum_M_contig94_65_1).
- ATP + dTMP => ADP + dTDP in the cytosol. ATP:dTMP phosphotransferase, encoded by A_nodosum_M_contig1148_30_1.
- ATP + dTDP => dTTP + ADP in the cytosol. ATP:nucleoside-diphosphate phosphatransferase, encoded by (A_nodosum_M_contig740_23_1) or (A_nodosum_M_contig809_17_1) or (A_nodosum_M_contig1218_32_4 and A_nodosum_M_contig175_36_29) or (A_nodosum_M_contig3060_5_1) or (A_nodosum_M_contig1058_41_2 and A_nodosum_M_contig227_18_1) or (A_nodosum_M_contig58_50_1) or (A_nodosum_M_contig37_40_2) or (A_nodosum_M_contig1218_32_4 and A_nodosum_M_contig175_36_29 and A_nodosum_M_contig29_35_1) or (A_nodosum_M_contig58_50_1 and A_nodosum_M_contig1071_7_1) or (A_nodosum_M_contig2082_13_1) or (A_nodosum_M_contig175_36_29) or (A_nodosum_M_contig1218_32_4) or (A_nodosum_M_contig227_18_1) or (A_nodosum_M_contig192_8_4) or (A_nodosum_M_contig29_35_1) or (A_nodosum_M_contig1071_7_1) or (A_nodosum_M_contig1058_41_2) or (A_nodosum_M_contig1257_28_2) or (A_nodosum_M_contig385_8_1).